One subsystem of EMBL GEMs Brachybacterium phenoliresistens W13A50, a genome-scale metabolic model of Brachybacterium phenoliresistens W13A50: 6 reactions and 4 genes.
The model file names no subsystems; reactions are grouped by the subsystem or pathway that their identifiers have in BiGG, VMH, KEGG or MetaCyc, so a group may be only a fragment of its pathway.

- L-Lysine + O2 => CO2 + H+ + H2O + 5-Aminopentanamide in the cytosol. Lysine oxygenase (EC 1.13.12.2), no gene assigned.
- H2O + 5-Aminopentanamide => 5-Aminopentanoate + Ammonia in the cytosol. APENTAMAH (EC 3.5.1.30), encoded by WP_038369981.1.
- 2-Oxoglutarate + 5-Aminopentanoate <=> L-Glutamate + 5-Oxopentanoate in the cytosol. 5-aminopentanoate:2-oxoglutarate aminotransferase (EC 2.6.1.48), no gene assigned.
- H2O + NAD+ + 5-Oxopentanoate => 2 H+ + NADH + Glutarate in the cytosol. Glutarate-semialdehyde:NAD+ oxidoreductase (EC 1.2.1.20), encoded by WP_038370126.1 or WP_038374623.1.
- ATP + CoA + Glutarate => ADP + Phosphate + Glutaryl-CoA in the cytosol. Glutaryl-CoA synthetase (EC 6.2.1.6), no gene assigned.
- FAD + H+ + Glutaryl-CoA => Crotonoyl-CoA + CO2 + FADH2 in the cytosol. Glutaryl-CoA dehydrogenase (citosol) (EC 1.3.99.7), encoded by WP_084148565.1.

Subsystem: Lysine metabolism